Organism: Cellulomonas aerilata. Proteins placed by automatic annotation (unreviewed entries).

Other members. Genes: CAE01nite_11990 (A0A512DAG4), pgsA (CAE01nite_33300, A0A512DGM0)

Pathway: phospholipid metabolism (lipid metabolism) in Cellulomonas aerilata.
